Protein translocation > nucleus > nucleocytoplasmic transport > nuclear pore complex (NPC) > outer ring > scaffold nucleoporin (SEH1)
Oryza sativa Kitaake, MapMan bin assignment (PLAZA 5.0)

Identifier: 23.5.1.1.1.7
Parent bin: Protein translocation > nucleus > nucleocytoplasmic transport > nuclear pore complex (NPC) > outer ring

Genes assigned to this bin (1):
- OsKitaake01g245600
